One subsystem of AGORA2 Collinsella aerofaciens ERR2230156, a genome-scale metabolic model of Collinsella aerofaciens ERR2230156, version 2.01: 6 reactions and 3 genes.

1. fumarate reductase, EC 1.3.99.1
   Fumarate + Menaquinol 8 -> Menaquinone 8 + Succinate  (cytosol)

2. fumarate reductase, EC 1.3.99.1
   2-Demethylmenaquinol 8 + Fumarate -> 2-Demethylmenaquinone 8 + Succinate  (cytosol)

3. fumarate reductase, EC 1.3.99.1
   Fumarate + Ubiquinol-8 -> Ubiquinone-8 + Succinate  (cytosol)

4. isocitrate dehydrogenase NAD, EC 1.1.1.41
   Isocitrate + NAD+ <-> 2-Oxoglutarate + CO2 + NADH  (cytosol)
   Genes: ERR2230156.contigs.RAST.CDS.70

5. Oxaloacetate synthase, reversible, EC 2.3.3.1, 2.3.3.3, 4.1.3.7
   Citrate + CoA + H+ <-> Acetyl-CoA + H2O + Oxaloacetate  (cytosol)
   Genes: ERR2230156.contigs.RAST.CDS.494

6. phosphoenolpyruvate carboxykinase, EC 4.1.1.49
   ATP + Oxaloacetate -> ADP + CO2 + Phosphoenolpyruvate  (cytosol)
   Genes: ERR2230156.contigs.RAST.CDS.163

Subsystem: Citric acid cycle